EMBL GEMs Lewinella agarilytica DSM 24740: Pyruvate metabolism
Organism: Lewinella agarilytica DSM 24740
4 reactions and 3 genes.
The model file names no subsystems; reactions are grouped by the subsystem or pathway that their identifiers have in BiGG, VMH, KEGG or MetaCyc, so a group may be only a fragment of its pathway.

- Acetate + ATP <=> Acetyl phosphate + ADP in the cytosol. Acetate kinase (EC 2.7.2.15), encoded by WP_090165351.1.
- Acetate + ATP + CoA => Acetyl-CoA + AMP + Diphosphate in the cytosol. Acetyl-CoA synthetase (EC 6.2.1.1), encoded by WP_090165089.1.
- Ethanol + NAD+ <=> Acetaldehyde + H+ + NADH in the cytosol. Alcohol dehydrogenase (ethanol) (EC 1.1.1.71), encoded by WP_090165773.1.
- Reduced glutathione + D-Lactaldehyde + NAD+ <=> H+ + (R)-S-Lactoylglutathione + NADH in the cytosol. D-Lactaldehyde NAD+ oxidoreductase (glutathione-formylating), encoded by WP_090165773.1.